MapMan bin: Protein modification > methylation
Species: Solanum lycopersicum
Database: MapMan bin assignment (PLAZA 5.0)
Identifier: 18.10
Parent bin: Protein modification
Child terms with annotated genes: Protein modification > methylation > glutamate O-carboxy-methyltransferase (1); Protein modification > methylation > type-I arginine N-methyltransferase (PRMT10) (1); Protein modification > methylation > type-II arginine N-methyltransferase (PRMT7) (1); Protein modification > methylation > protein-S-isoprenylcysteine O-carboxy-methyltransferase (1)

Protein modification > methylation > glutamate O-carboxy-methyltransferase (1):
- LOC101252203 (uncharacterized LOC101252203)

Protein modification > methylation > type-I arginine N-methyltransferase (PRMT10) (1):
LOC101263337

Protein modification > methylation > type-II arginine N-methyltransferase (PRMT7) (1):
- Solyc06g060670.4

Protein modification > methylation > protein-S-isoprenylcysteine O-carboxy-methyltransferase (1):
- LOC101267014 (protein-S-isoprenylcysteine O-methyltransferase A)
